Nitrogen metabolism in Coprinopsis cinerea okayama7#130

Class: Energy metabolism. Proteins placed by automatic annotation (unreviewed entries).

Member: glutamate synthase (NADH) (EC 1.4.1.14). Genes: CC1G_13933 (D6RKP1)
  2 L-glutamate + NAD(+) = L-glutamine + 2-oxoglutarate + NADH + H(+) [RHEA:13753]
